Ligand: RSPO4
Organism: Ovis aries

Receptors in cell-cell communication lists:
1. LGR4: listed by ConnectomeDB2025; inferred from the human pair; PMID 21693646, 21727895
2. LGR5: listed by ConnectomeDB2025; inferred from the human pair; PMID 21693646, 21727895
3. LGR6: listed by ConnectomeDB2025; inferred from the human pair; PMID 21727895